Protein lipoylation via endogenous pathway in Stenotrophomonas panacihumi

Class: Protein modification. Proteins placed by automatic annotation (unreviewed entries).

Sub-pathway: protein N(6)-(lipoyl)lysine from octanoyl-[acyl-carrier-protein]
Step 1 of 2: lipoyl(octanoyl) transferase (EC 2.3.1.181). Genes: lipB (ARC20_12175, A0A0R0AGA5)
  octanoyl-[ACP] + L-lysyl-[protein] = N(6)-octanoyl-L-lysyl-[protein] + holo-[ACP] + H(+) [RHEA:17665]
Step 2 of 2: lipoyl synthase (EC 2.8.1.8). Genes: lipA (ARC20_12170, A0A0R0A8W2)
  [[Fe-S] cluster scaffold protein carrying a second [4Fe-4S](2+) cluster] + N(6)-octanoyl-L-lysyl-[protein] + 2 oxidized [2Fe-2S]-[ferredoxin] + 2 S-adenosyl-L-methionine + 4 H(+) = [[Fe-S] cluster scaffold protein] + N(6)-[(R)-dihydrolipoyl]-L-lysyl-[protein] + 4 Fe(3+) + 2 hydrogen sulfide + 2 5'-deoxyadenosine + 2 L-methionine + 2 reduced [2Fe-2S]-[ferredoxin] [RHEA:16585]
